Organism: Arabidopsis thaliana
Source: MapMan bin assignment (MapMan store resource 532)

Genes assigned to this bin (1):
- HCAR (coenzyme F420 hydrogenase family / dehydrogenase, beta subunit family)

MapMan bin: Coenzyme metabolism > chlorophyll metabolism > chlorophyll catabolism > 7-hydroxymethyl chlorophyll(ide) a reductase (HCAR)
Identifier: 7.13.2.3
Parent bin: Coenzyme metabolism > chlorophyll metabolism > chlorophyll catabolism
